LPS core biosynthesis in Aquitalea magnusonii

Class: Bacterial outer membrane biogenesis. Proteins placed by automatic annotation (unreviewed entries).

Member: lipid IVA 3-deoxy-D-manno-octulosonic acid transferase (EC 2.4.99.12). Genes: DFR38_10955 (A0A318JFS7), DLM_3982 (A0A3G9GP47)
  lipid IVA (E. coli) + CMP-3-deoxy-beta-D-manno-octulosonate = alpha-Kdo-(2->6)-lipid IVA (E. coli) + CMP + H(+) [RHEA:28066]
